UMP biosynthesis via de novo pathway in Chryseobacterium panacisoli

Class: Pyrimidine metabolism. Proteins placed by automatic annotation (unreviewed entries).

Sub-pathway: (S)-dihydroorotate from bicarbonate
Step 1 of 3: carbamoyl-phosphate synthase (glutamine-hydrolyzing) (EC 6.3.5.5); glutaminase (EC 3.5.1.2). Genes: carA (FW781_13440, A0A5D8ZIX3)
  hydrogencarbonate + L-glutamine + 2 ATP + H2O = carbamoyl phosphate + L-glutamate + 2 ADP + phosphate + 2 H(+) [RHEA:18633]
  L-glutamine + H2O = L-glutamate + NH4(+) [RHEA:15889]
Step 1 of 3: carbamoyl-phosphate synthase (glutamine-hydrolyzing) (EC 6.3.5.5); carbamoyl-phosphate synthase (ammonia) (EC 6.3.4.16). Genes: carB (FW781_13430, A0A5D8ZJQ9)
  hydrogencarbonate + L-glutamine + 2 ATP + H2O = carbamoyl phosphate + L-glutamate + 2 ADP + phosphate + 2 H(+) [RHEA:18633]
  hydrogencarbonate + NH4(+) + 2 ATP = carbamoyl phosphate + 2 ADP + phosphate + 2 H(+) [RHEA:18029]
Step 2 of 3: aspartate carbamoyltransferase (EC 2.1.3.2). Genes: pyrB (FW781_13445, A0A5D8ZJU7)
  carbamoyl phosphate + L-aspartate = N-carbamoyl-L-aspartate + phosphate + H(+) [RHEA:20013]

Sub-pathway: orotate from (S)-dihydroorotate (quinone route)
Step 1 of 1: dihydroorotate dehydrogenase (quinone) (EC 1.3.5.2). Genes: pyrD (FW781_11590, A0A5D8ZNA2)
  (S)-dihydroorotate + a quinone = orotate + a quinol [RHEA:30187]

Sub-pathway: UMP from orotate
Step 1 of 2: orotate phosphoribosyltransferase (EC 2.4.2.10). Genes: pyrE (FW781_08670, A0A5D9A0F1)
  orotidine 5'-phosphate + diphosphate = orotate + 5-phospho-alpha-D-ribose 1-diphosphate [RHEA:10380]
